Adenosylcobalamin biosynthesis in Apibacter muscae

Class: Cofactor biosynthesis. Proteins placed by automatic annotation (unreviewed entries).

Sub-pathway: adenosylcobalamin from cob(II)yrinate a,c-diamide
Step 2 of 7: corrinoid adenosyltransferase (EC 2.5.1.17). Genes: ETU09_06135 (A0A563DDM9)
  2 cob(II)yrinate a,c diamide + reduced [electron-transfer flavoprotein] + 2 ATP = 2 adenosylcob(III)yrinate a,c-diamide + 2 triphosphate + oxidized [electron-transfer flavoprotein] + 3 H(+) [RHEA:11528]
  2 cob(II)alamin + reduced [electron-transfer flavoprotein] + 2 ATP = 2 adenosylcob(III)alamin + 2 triphosphate + oxidized [electron-transfer flavoprotein] + 3 H(+) [RHEA:28671]
